Vitamin digestion and absorption - Monomorium pharaonis (pharaoh ant)
KEGG pathway mpha04977
Organism: Monomorium pharaonis (pharaoh ant) (Eukaryotes > Animals > Insects > Hymenoptera)
Projected from a reference pathway through KEGG orthologs, so not all of it need apply to this organism.
Class: Organismal Systems > Digestive system

Interactions and regulation (reference wiring, genes placed by orthology)
  Cubn binds 105833573 [AMN].
  Cyanocobalamin/Methylcobalamin/Cobamide coenzyme binds Cubn.

Genes
  Cubn (105834926): LOW QUALITY PROTEIN: cubilin [K14616]
  105833573: protein amnionless [K18259]
  MRP (105839030): multidrug resistance-associated protein 1 isoform X1 [K05665; EC 7.6.2.3]
  105831879: thiamine transporter 2 [K14610]
  105836535: thiamine transporter 2 [K14610]
  105836097: riboflavin transporter 2 [K14620]
  105836098: solute carrier family 52, riboflavin transporter, member 3-A [K14620]
  105836107: solute carrier family 52, riboflavin transporter, member 3-A [K14620]
  105829718: solute carrier family 23 member 2 isoform X1 [K14611]
  105828483: tetracycline resistance protein, class H isoform X2 [K14613]
  105834834: proton-coupled folate transporter [K14613]
  118647702: proton-coupled folate transporter-like [K14613]
  105829935: sensory neuron membrane protein 1 [K13885]
  105830956: protein croquemort isoform X1 [K13885]
  105832961: scavenger receptor class B member 1 [K13885]
  dsb (105833520): scavenger receptor class B member 1 [K13885]
  105837159: protein peste isoform X1 [K13885]
  emp (105839216): scavenger receptor class B member 1 [K13885]
  105839383: scavenger receptor class B member 1 isoform X1 [K13885]
  118644161: protein peste-like isoform X1 [K13885]
  105834123: pancreatic triacylglycerol lipase [K14073; EC 3.1.1.3]
  105835638: pancreatic triacylglycerol lipase isoform X2 [K14073; EC 3.1.1.3]
  105835704: pancreatic triacylglycerol lipase [K14073; EC 3.1.1.3]
  105836715: pancreatic lipase-related protein 2 [K14073; EC 3.1.1.3]
  105838205: pancreatic triacylglycerol lipase [K14073; EC 3.1.1.3]
  105841025: pancreatic lipase-related protein 2 isoform X2 [K14073; EC 3.1.1.3]
  105831901: phospholipase B1, membrane-associated isoform X2 [K14621; EC 3.1.1.4, 3.1.1.5]
